Regulon: LOC101511798 targets
Species: Cicer arietinum
Database: PlantRegMap
Product: protein indeterminate-domain 7-like
Method: promoter scan with the factor's binding motif, no further support

Genes with the motif in their promoter (814):
LOC101488242, LOC101488244, LOC101488255, LOC101488293, LOC101488297, LOC101488347, LOC101488359, LOC101488545, LOC101488549, LOC101488554, LOC101488596, LOC101488633, LOC101488671, LOC101488684, LOC101488736, LOC101488748, LOC101488777, LOC101488790, LOC101488794, LOC101488869, LOC101488892, LOC101488915, LOC101488991, LOC101489017, LOC101489033,
LOC101489051, LOC101489068, LOC101489076, LOC101489081, LOC101489173, LOC101489226, LOC101489229, LOC101489336, LOC101489439, LOC101489459, LOC101489472, LOC101489475, LOC101489480, LOC101489487, LOC101489507, LOC101489557, LOC101489598, LOC101489670, LOC101489684, LOC101489793, LOC101489797, LOC101489818, LOC101489822, LOC101489872, LOC101489877,
LOC101489930, LOC101489964, LOC101489978, LOC101490030, LOC101490036, LOC101490056, LOC101490103, LOC101490139, LOC101490143, LOC101490183, LOC101490199, LOC101490206, LOC101490221, LOC101490226, LOC101490229, LOC101490231, LOC101490236, LOC101490252, LOC101490269, LOC101490314, LOC101490358, LOC101490417, LOC101490511, LOC101490565, LOC101490579,
LOC101490583, LOC101490606, LOC101490645, LOC101490782, LOC101490788, LOC101490828, LOC101490830, LOC101490864, LOC101490898, LOC101491041, LOC101491047, LOC101491056, LOC101491115, LOC101491148, LOC101491350, LOC101491353, LOC101491357, LOC101491376, LOC101491380, LOC101491467, LOC101491511, LOC101491571, LOC101491599, LOC101491706, LOC101491791,
LOC101491840, LOC101491841, LOC101491849, LOC101491858, LOC101491945, LOC101492044, LOC101492070, LOC101492092, LOC101492112, LOC101492156, LOC101492207, LOC101492220, LOC101492247, LOC101492335, LOC101492405, LOC101492463, LOC101492486, LOC101492534, LOC101492565, LOC101492571, LOC101492588, LOC101492593, LOC101492680, LOC101492707, LOC101492865,
LOC101492873, LOC101492922, LOC101492988, LOC101493016, LOC101493122, LOC101493149, LOC101493154, LOC101493195, LOC101493197, LOC101493210, LOC101493240, LOC101493275, LOC101493278, LOC101493310, LOC101493322, LOC101493436, LOC101493483, LOC101493494, LOC101493529, LOC101493673, LOC101493681, LOC101493801, LOC101493828, LOC101493866, LOC101493883,
LOC101493948, LOC101493984, LOC101493986, LOC101494013, LOC101494023, LOC101494110, LOC101494133, LOC101494166, LOC101494237, LOC101494342, LOC101494359, LOC101494386, LOC101494400, LOC101494477, LOC101494480, LOC101494508, LOC101494509, LOC101494541, LOC101494632, LOC101494752, LOC101494800, LOC101494834, LOC101494840, LOC101494854, LOC101494881,
LOC101494930, LOC101495007, LOC101495012, LOC101495101, LOC101495174, LOC101495195, LOC101495200, LOC101495219, LOC101495222, LOC101495260, LOC101495278, LOC101495343, LOC101495394, LOC101495478, LOC101495540, LOC101495541, LOC101495586, LOC101495647, LOC101495650, LOC101495674, LOC101495688, LOC101495691, LOC101495708, LOC101495742, LOC101495746,
LOC101495754, LOC101495832, LOC101495833, LOC101495842, LOC101495860, LOC101495863, LOC101495867, LOC101495870, LOC101495981, LOC101496020, LOC101496072, LOC101496105, LOC101496111, LOC101496145, LOC101496241, LOC101496248, LOC101496292, LOC101496331, LOC101496353, LOC101496367, LOC101496436, LOC101496442, LOC101496453, LOC101496566, LOC101496659,
LOC101496674, LOC101496703, LOC101496779, LOC101496789, LOC101496821, LOC101497013, LOC101497040, LOC101497049, LOC101497080, LOC101497238, LOC101497244, LOC101497264, LOC101497373, LOC101497379, LOC101497413, LOC101497437, LOC101497440, LOC101497480, LOC101497533, LOC101497585, LOC101497587, LOC101497592, LOC101497656, LOC101497665, LOC101497668,
LOC101497693, LOC101497724, LOC101497731, LOC101497762, LOC101497823, LOC101497925, LOC101497928, LOC101497931, LOC101497982, LOC101497987, LOC101497995, LOC101498005, LOC101498094, LOC101498105, LOC101498117, LOC101498184, LOC101498192, LOC101498275, LOC101498298, LOC101498323, LOC101498346, LOC101498426, LOC101498453, LOC101498462, LOC101498479,
LOC101498519, LOC101498532, LOC101498622, LOC101498636, LOC101498644, LOC101498669, LOC101498731, LOC101498784, LOC101498818, LOC101498821, LOC101498847, LOC101498873, LOC101498878, LOC101498907, LOC101498920, LOC101498959, LOC101499018, LOC101499070, LOC101499126, LOC101499157, LOC101499221, LOC101499250, LOC101499272, LOC101499296, LOC101499370,
LOC101499476, LOC101499519, LOC101499568, LOC101499611, LOC101499627, LOC101499628, LOC101499648, LOC101499743, LOC101499745, LOC101499768, LOC101499853, LOC101499897, LOC101499942, LOC101500007, LOC101500020, LOC101500178, LOC101500198, LOC101500199, LOC101500211, LOC101500212, LOC101500258, LOC101500262, LOC101500299, LOC101500306, LOC101500348,
LOC101500376, LOC101500389, LOC101500463, LOC101500519, LOC101500523, LOC101500527, LOC101500541, LOC101500592, LOC101500599, LOC101500803, LOC101500831, LOC101500851, LOC101500879, LOC101500886, LOC101500960, LOC101500986, LOC101500993, LOC101500995, LOC101501047, LOC101501103, LOC101501129, LOC101501146, LOC101501153, LOC101501156, LOC101501183,
LOC101501202, LOC101501236, LOC101501371, LOC101501422, LOC101501424, LOC101501433, LOC101501443, LOC101501456, LOC101501597, LOC101501606, LOC101501651, LOC101501698, LOC101501868, LOC101501870, LOC101501952, LOC101501995, LOC101502056, LOC101502108, LOC101502115, LOC101502134, LOC101502144, LOC101502168, LOC101502170, LOC101502198, LOC101502235,
LOC101502265, LOC101502287, LOC101502346, LOC101502371, LOC101502424, LOC101502432, LOC101502448, LOC101502478, LOC101502487, LOC101502495, LOC101502507, LOC101502518, LOC101502532, LOC101502541, LOC101502550, LOC101502626, LOC101502635, LOC101502659, LOC101502661, LOC101502662, LOC101502667, LOC101502668, LOC101502687, LOC101502746, LOC101502762,
LOC101502796, LOC101502818, LOC101502857, LOC101502876, LOC101502910, LOC101502949, LOC101502950, LOC101503013, LOC101503057, LOC101503114, LOC101503126, LOC101503133, LOC101503169, LOC101503185, LOC101503366, LOC101503416, LOC101503430, LOC101503480, LOC101503492, LOC101503542, LOC101503676, LOC101503709, LOC101503756, LOC101503784, LOC101503792,
LOC101503835, LOC101503850, LOC101503916, LOC101503931, LOC101504047, LOC101504056, LOC101504083, LOC101504295, LOC101504324, LOC101504362, LOC101504367, LOC101504492, LOC101504516, LOC101504560, LOC101504567, LOC101504569, LOC101504586, LOC101504673, LOC101504741, LOC101504772, LOC101504949, LOC101505002, LOC101505010, LOC101505020, LOC101505027,
LOC101505058, LOC101505096, LOC101505186, LOC101505198, LOC101505240, LOC101505274, LOC101505362, LOC101505418, LOC101505514, LOC101505585, LOC101505613, LOC101505684, LOC101505694, LOC101505696, LOC101505700, LOC101505738, LOC101505785, LOC101505794, LOC101505806, LOC101505818, LOC101505851, LOC101505870, LOC101505899, LOC101505924, LOC101505947,
LOC101505965, LOC101505992, LOC101506044, LOC101506083, LOC101506085, LOC101506111, LOC101506174, LOC101506181, LOC101506214, LOC101506219, LOC101506221, LOC101506300, LOC101506303, LOC101506351, LOC101506445, LOC101506479, LOC101506573, LOC101506589, LOC101506595, LOC101506599, LOC101506607, LOC101506650, LOC101506677, LOC101506680, LOC101506715,
LOC101506814, LOC101506843, LOC101506851, LOC101506854, LOC101506863, LOC101506947, LOC101507039, LOC101507048, LOC101507056, LOC101507137, LOC101507153, LOC101507184, LOC101507193, LOC101507253, LOC101507347, LOC101507352, LOC101507364, LOC101507387, LOC101507392, LOC101507398, LOC101507406, LOC101507432, LOC101507462, LOC101507524, LOC101507550,
LOC101507577, LOC101507596, LOC101507635, LOC101507648, LOC101507662, LOC101507672, LOC101507731, LOC101507761, LOC101507778, LOC101507783, LOC101507819, LOC101507855, LOC101507909, LOC101508032, LOC101508085, LOC101508180, LOC101508252, LOC101508309, LOC101508339, LOC101508386, LOC101508415, LOC101508451, LOC101508457, LOC101508485, LOC101508518,
LOC101508569, LOC101508611, LOC101508629, LOC101508707, LOC101508774, LOC101508795, LOC101508836, LOC101508885, LOC101508910, LOC101508913, LOC101509003, LOC101509130, LOC101509151, LOC101509179, LOC101509199, LOC101509216, LOC101509246, LOC101509251, LOC101509307, LOC101509353, LOC101509404, LOC101509428, LOC101509435, LOC101509439, LOC101509454,
LOC101509481, LOC101509494, LOC101509506, LOC101509624, LOC101509638, LOC101509652, LOC101509723, LOC101509755, LOC101509782, LOC101509815, LOC101509821, LOC101509831, LOC101509862, LOC101509900, LOC101509920, LOC101509980, LOC101510007, LOC101510057, LOC101510061, LOC101510087, LOC101510104, LOC101510171, LOC101510176, LOC101510234, LOC101510261,
LOC101510264, LOC101510286, LOC101510353, LOC101510381, LOC101510451, LOC101510535, LOC101510559, LOC101510572, LOC101510639, LOC101510651, LOC101510670, LOC101510758, LOC101510821, LOC101510830, LOC101510913, LOC101510923, LOC101510994, LOC101511038, LOC101511040, LOC101511120, LOC101511134, LOC101511140, LOC101511180, LOC101511225, LOC101511232,
LOC101511304, LOC101511309, LOC101511340, LOC101511411, LOC101511605, LOC101511624, LOC101511657, LOC101511677, LOC101511699, LOC101511702, LOC101511722, LOC101511755, LOC101511757, LOC101511769, LOC101511783, LOC101511826, LOC101511827, LOC101511915, LOC101511938, LOC101512092, LOC101512178, LOC101512201, LOC101512235, LOC101512288, LOC101512335,
LOC101512387, LOC101512442, LOC101512454, LOC101512455, LOC101512493, LOC101512502, LOC101512524, LOC101512600, LOC101512603, LOC101512710, LOC101512760, LOC101512775, LOC101512861, LOC101512886, LOC101512894, LOC101512935, LOC101512995, LOC101513119, LOC101513139, LOC101513159, LOC101513188, LOC101513230, LOC101513319, LOC101513369, LOC101513437,
LOC101513482, LOC101513514, LOC101513528, LOC101513539, LOC101513544, LOC101513619, LOC101513660, LOC101513705, LOC101513741, LOC101513747, LOC101513764, LOC101513789, LOC101513791, LOC101513907, LOC101514051, LOC101514163, LOC101514303, LOC101514352, LOC101514366, LOC101514424, LOC101514449, LOC101514472, LOC101514474, LOC101514496, LOC101514616,
LOC101514661, LOC101514697, LOC101514776, LOC101514816, LOC101514841, LOC101514881, LOC101514927, LOC101514958, LOC101515079, LOC101515135, LOC101515147, LOC101515150, LOC101515191, LOC101515234, LOC101515248, LOC101515252, LOC101515273, LOC101515284, LOC101515289, LOC101515305, LOC101515310, LOC101515318, LOC101515323, LOC101515421, LOC101515433,
LOC101515492, LOC101515514, LOC101515521, LOC101515540, LOC101515583, LOC101515586, LOC101515687, LOC101515728, LOC101515730, LOC101515754, LOC105851065, LOC105851146, LOC105851183, LOC105851338, LOC105851355, LOC105851379, LOC105851402, LOC105851420, LOC105851422, LOC105851488, LOC105851559, LOC105851573, LOC105851581, LOC105851653, LOC105851655,
LOC105851671, LOC105851705, LOC105851721, LOC105851740, LOC105851791, LOC105851830, LOC105851855, LOC105851869, LOC105851880, LOC105851883, LOC105851885, LOC105851903, LOC105851932, LOC105851943, LOC105852027, LOC105852034, LOC105852075, LOC105852140, LOC105852160, LOC105852192, LOC105852219, LOC105852243, LOC105852252, LOC105852312, LOC105852330,
LOC105852346, LOC105852350, LOC105852407, LOC105852436, LOC105852437, LOC105852445, LOC105852454, LOC105852521, LOC105852539, LOC105852632, LOC105852650, LOC105852674, LOC105852677, LOC105852738, LOC105852864, LOC105852899, LOC105852926, LOC105853010, LOC105853014, LOC105853028, LOC105853029, LOC105853057, LOC105853095, LOC105853107, LOC105853134,
LOC105853137, MT-2, TRNAC-GCA, TRNAD-GUC, TRNAG-GCC, TRNAK-UUU, TRNAL-AAG, TRNAN-GUU, TRNAQ-UUG, TRNAR-CCG, TRNAS-AGA, TRNAS-GCU, TRNAY-GUA, UGT73AB1
